MapMan bin: Protein modification > acetylation > NatA N-terminal acetylase complex > auxiliary component NAA15
Species: Eucalyptus grandis
Database: MapMan bin assignment (PLAZA 5.0)
Identifier: 18.2.1.2
Parent bin: Protein modification > acetylation > NatA N-terminal acetylase complex

Genes assigned to this bin (1):
- LOC104449853 (N-terminal acetyltransferase A complex auxiliary subunit NAA15)
